AGORA2 Lachnospiraceae nov ERR1022429: Biotin metabolism
Organism: Lachnospiraceae nov ERR1022429
4 reactions and 6 genes.
Reactions are grouped by the subsystem they have in other AGORA2 strains.

1. adenosylmethionine-8-amino-7-oxononanoate transaminase (AMAOTr), EC 2.6.1.62
   8-Amino-7-oxononanoate + S-Adenosyl-L-methionine <=> S-Adenosyl-4-methylthio-2-oxobutanoate + 7,8-Diaminononanoate  (cytoplasm)
   Genes: ERR1022429.contigs.RAST.CDS.2754
   MetaNetX MNXR700

2. dethiobiotin synthase (DBTS), EC 6.3.3.3
   ATP + CO2 + 7,8-Diaminononanoate => ADP + Dethiobiotin + 3 H+ + phosphate  (cytoplasm)
   Genes: ERR1022429.contigs.RAST.CDS.2755
   MetaNetX MNXR1455

3. Biotin synthase (BTS4), EC 2.8.1.6
   S-Adenosyl-L-methionine + Dethiobiotin + Sulfur => Biotin + 5-Deoxyadenosine + H+ + L-methionine  (cytoplasm)
   Genes: ERR1022429.contigs.RAST.CDS.366
   MetaNetX MNXR81823

4. biotin-carboxyl-carrier-protein:carbon-dioxide ligase (ADP-forming) (BTNCLi)
   Holocarboxylase (biotin covalent bound to Lys residue of apoC) + ATP + Bicarbonate => ADP + Carboxybiotin-carboxyl-carrier protein + H+ + phosphate  (cytoplasm)
   Genes: unknown gene and ERR1022429.contigs.RAST.CDS.1240 and ERR1022429.contigs.RAST.CDS.1238 and ERR1022429.contigs.RAST.CDS.2411

Genes: ERR1022429.contigs.RAST.CDS.2754, ERR1022429.contigs.RAST.CDS.1240, ERR1022429.contigs.RAST.CDS.1238, ERR1022429.contigs.RAST.CDS.2411, ERR1022429.contigs.RAST.CDS.366, ERR1022429.contigs.RAST.CDS.2755